Fructose and mannose metabolism in Ellagibacter isourolithinifaciens
Subsystem of 2137581.3 (emmamglass/ProbioticsAndWomensHealth), a genome-scale metabolic model of Ellagibacter isourolithinifaciens. It holds 7 reactions and 7 genes.
The model file names no subsystems; reactions are grouped by the subsystem or pathway that their identifiers have in BiGG, VMH, KEGG or MetaCyc, so a group may be only a fragment of its pathway.
The model names genes by KEGG entries, such as ful:C4N20_04100. These are probably homologs, not this organism's own genes.

1. Mannose-1-Phosphate Guanylyltransferase, EC 2.7.7.13
   D-Mannose1-phosphate + GTP → GDP-mannose + PPi  (cytosol)
   Genes: ful:C4N20_04100

2. D-Fructose 1-phosphate D-glyceraldehyde-3-phosphate-lyase, EC 4.1.2.13
   D-fructose-1-phosphate ⇌ D-Glyceraldehyde + Glycerone-phosphate  (cytosol)
   Genes: eyy:EGYY_28100

3. L-Rhamnulose-1-phosphate lactaldehyde-lyase, EC 4.1.2.19
   L-Rhamnulose 1-phosphate ⇌ L-Lactaldehyde + Glycerone-phosphate  (cytosol)
   Genes: aeq:AEQU_1926

4. Protein-N(pai)-phosphohistidine:sugar N(pai)-phosphotransferase, EC 2.7.1.69
   beta-D-Mannose + Protein N-pros-phosphohistidine ⇌ D-mannose-6-phosphate + Protein histidine  (cytosol)
   Genes: lzh:D1B17_12095

5. D-Mannose 6-phosphate 1,6-phosphomutase, EC 5.4.2.8
   D-Mannose1-phosphate ⇌ D-mannose-6-phosphate  (cytosol)
   Genes: bbag:E1O_12680

6. D-Allose-6-Phosphate Aldose-Ketose-Isomerase, EC 5.3.1.-
   D-Allose 6-phosphate ⇌ Allulose 6-phosphate  (cytosol)
   Genes: aeq:AEQU_0734

7. beta-D-Fructan fructohydrolase, EC 3.2.1.80
   Levan + H2O ⇌ D-Fructose  (cytosol)
   Genes: marf:CJ739_2575

Genes: ful:C4N20_04100, eyy:EGYY_28100, aeq:AEQU_1926, lzh:D1B17_12095, aeq:AEQU_0734, marf:CJ739_2575, bbag:E1O_12680